Organism: Daucus carota
Source: MapMan bin assignment (PLAZA 5.0)

Genes assigned to this bin (2):
- DCAR_022789
- DCAR_022925

MapMan bin: Nucleotide metabolism > purines > ribonucleotide (RN) anabolism > phosphoribosyldiphosphate 5-amidotransferase
Identifier: 6.1.1.1
Parent bin: Nucleotide metabolism > purines > ribonucleotide (RN) anabolism
